Organism: Ezakiella massiliensis Marseille-P2951T, genome GCF_900120165.1 (Tissierellia); 6 of 12 orthologous groups of one pathway present.

- RlmH, 23S rRNA pseudoU1915 N3-methylase RlmH (COG1576; EC 2.1.1.177): BQ4440_RS06985 (WP_083427774.1, 151 aa)
  pseudouridine(1915) in 23S rRNA + S-adenosyl-L-methionine = N(3)-methylpseudouridine(1915) in 23S rRNA + S-adenosyl-L-homocysteine + H(+)
- RlmL, 23S rRNA G2445 N2-methylase RlmL (COG0116; EC 2.1.1.173): BQ4440_RS03480 (WP_075574039.1, 377 aa)
  guanosine(2445) in 23S rRNA + S-adenosyl-L-methionine = N(2)-methylguanosine(2445) in 23S rRNA + S-adenosyl-L-homocysteine + H(+)
- RlmN, 23S rRNA A2503 and tRNA A37 adenine C2-methylase RlmN (COG0820; EC 2.1.1.192): BQ4440_RS01520 (WP_231929150.1, 345 aa)
  (1) adenosine(2503) in 23S rRNA + 2 reduced [2Fe-2S]-[ferredoxin] + 2 S-adenosyl-L-methionine = 2-methyladenosine(2503) in 23S rRNA + 5'-deoxyadenosine + L-methionine + 2 oxidized [2Fe-2S]-[ferredoxin] + S-adenosyl-L-homocysteine. (2) adenosine(37) in tRNA + 2 reduced [2Fe-2S]-[ferredoxin] + 2 S-adenosyl-L-methionine = 2-methyladenosine(37) in tRNA + 5'-deoxyadenosine + L-methionine + 2 oxidized [2Fe-2S]-[ferredoxin] + S-adenosyl-L-homocysteine
- RlhA, 23S rRNA C2501 and tRNA U34 5'-hydroxylation protein RlhA/YrrN/YrrO (COG0826): BQ4440_RS02005 (WP_075573771.1, 403 aa), BQ4440_RS08325 (WP_075574815.1, 738 aa)
- RluA, 23S rRNA- or tRNA-specific pseudouridine synthase RluA (COG0564; EC 5.4.99.28;EC 5.4.99.29): BQ4440_RS00690 (WP_075573528.1, 302 aa), BQ4440_RS00940 (WP_075573575.1, 319 aa), BQ4440_RS05610 (WP_075574370.1, 293 aa)
  uridine(32) in tRNA = pseudouridine(32) in tRNA; uridine(746) in 23S rRNA = pseudouridine(746) in 23S rRNA
- MrnC, 23S rRNA maturation mini-RNase III (COG1939; EC 3.1.26.-): BQ4440_RS04775 (WP_075574277.1, 127 aa)
Not found in this genome: RlmE (COG0293), RlmF (COG3129), RlmJ (COG2961), RlmK (COG1092), RlmM (COG2933), YhaM (COG3481)

Pathway or system: 23S rRNA modification.
